A KEGG organism pathway
Organism: Herbaspirillum frisingense (Prokaryotes > Bacteria > Betaproteobacteria > Herbaspirillum)
Derived from the reference map by orthology, which does not show that the pathway is active here.

## Reaction sequence 1
Step 1: Pyruvate => (S)-2-Acetolactate. (S)-2-Acetolactate + CO2 <=> 2 Pyruvate (R00226, EC 2.2.1.6). Catalysed by acetolactate synthase I/II/III large subunit: G5S34_01330, G5S34_07785, G5S34_09585, G5S34_23490; acetolactate synthase I/III small subunit: ilvN (G5S34_09590).
Step 2: (S)-2-Acetolactate <=> 3-Hydroxy-3-methyl-2-oxobutanoic acid (R05071, EC 1.1.1.86). Catalysed by ketol-acid reductoisomerase: ilvC (G5S34_09595), ilvC (G5S34_20795).
Step 3: 3-Hydroxy-3-methyl-2-oxobutanoic acid <=> (R)-2,3-Dihydroxy-3-methylbutanoate. (R)-2,3-Dihydroxy-3-methylbutanoate + NADP+ <=> 3-Hydroxy-3-methyl-2-oxobutanoic acid + NADPH + H+ (R04440, EC 1.1.1.86). Catalysed by ketol-acid reductoisomerase: ilvC.
Alternative to steps 2-3: (S)-2-Acetolactate => (R)-2,3-Dihydroxy-3-methylbutanoate. (R)-2,3-Dihydroxy-3-methylbutanoate + NADP+ <=> (S)-2-Acetolactate + NADPH + H+ (R04439, EC 1.1.1.86). Catalysed by ketol-acid reductoisomerase: ilvC.
Step 4: (R)-2,3-Dihydroxy-3-methylbutanoate => 3-Methyl-2-oxobutanoic acid. (R)-2,3-Dihydroxy-3-methylbutanoate <=> 3-Methyl-2-oxobutanoic acid + H2O (R04441, EC 4.2.1.9). Catalysed by dihydroxy-acid dehydratase: ilvD (G5S34_02730).
Step 5: 3-Methyl-2-oxobutanoic acid => L-Valine. L-Valine + 2-Oxoglutarate <=> 3-Methyl-2-oxobutanoic acid + L-Glutamate (R01214, EC 2.6.1.42). Catalysed by branched-chain amino acid aminotransferase: G5S34_03555.
Step 6: New starting compound: 2-Oxobutanoate => (S)-2-Aceto-2-hydroxybutanoate. Pyruvate + 2-Oxobutanoate <=> (S)-2-Aceto-2-hydroxybutanoate + CO2 (R08648, EC 2.2.1.6). Catalysed by acetolactate synthase I/II/III large subunit: G5S34_01330, G5S34_07785, G5S34_09585, G5S34_23490; acetolactate synthase I/III small subunit: ilvN.
Step 7: (S)-2-Aceto-2-hydroxybutanoate <=> (R)-3-Hydroxy-3-methyl-2-oxopentanoate (R05069, EC 1.1.1.86). Catalysed by ketol-acid reductoisomerase: ilvC.
Step 8: (R)-3-Hydroxy-3-methyl-2-oxopentanoate <=> (R)-2,3-Dihydroxy-3-methylpentanoate. (R)-2,3-Dihydroxy-3-methylpentanoate + NADP+ <=> (R)-3-Hydroxy-3-methyl-2-oxopentanoate + NADPH + H+ (R05068, EC 1.1.1.86). Catalysed by ketol-acid reductoisomerase: ilvC.
Step 9: (R)-2,3-Dihydroxy-3-methylpentanoate => (S)-3-Methyl-2-oxopentanoic acid. (R)-2,3-Dihydroxy-3-methylpentanoate <=> (S)-3-Methyl-2-oxopentanoic acid + H2O (R05070, EC 4.2.1.9). Catalysed by dihydroxy-acid dehydratase: ilvD.
Step 10: (S)-3-Methyl-2-oxopentanoic acid => L-Isoleucine. L-Isoleucine + 2-Oxoglutarate <=> (S)-3-Methyl-2-oxopentanoic acid + L-Glutamate (R02199, EC 2.6.1.42). Catalysed by branched-chain amino acid aminotransferase: G5S34_03555.

## Reaction sequence 2
Step 1: 3-Methyl-2-oxobutanoic acid + Acetyl-CoA => alpha-Isopropylmalate. alpha-Isopropylmalate + CoA <=> Acetyl-CoA + 3-Methyl-2-oxobutanoic acid + H2O (R01213, EC 2.3.3.13). Catalysed by 2-isopropylmalate synthase: leuA (G5S34_18845).
Step 2: alpha-Isopropylmalate <=> (2R,3S)-3-Isopropylmalate. alpha-Isopropylmalate <=> 2-Isopropylmaleate + H2O (R03968, EC 4.2.1.33). Catalysed by 3-isopropylmalate/(R)-2-methylmalate dehydratase large subunit: leuC (G5S34_18095); 3-isopropylmalate/(R)-2-methylmalate dehydratase small subunit: leuD (G5S34_18090). Then: (2R,3S)-3-Isopropylmalate <=> 2-Isopropylmaleate + H2O (R04001, EC 4.2.1.33). Catalysed by 3-isopropylmalate/(R)-2-methylmalate dehydratase large subunit: leuC; 3-isopropylmalate/(R)-2-methylmalate dehydratase small subunit: leuD.
Step 3: (2R,3S)-3-Isopropylmalate => 4-Methyl-2-oxopentanoate. (2R,3S)-3-Isopropylmalate + NAD+ <=> (2S)-2-Isopropyl-3-oxosuccinate + NADH + H+ (R04426, EC 1.1.1.85). Catalysed by 3-isopropylmalate dehydrogenase: leuB (G5S34_18085). Then: 4-Methyl-2-oxopentanoate + CO2 <=> (2S)-2-Isopropyl-3-oxosuccinate (R01652). Non-enzymatic.

## Reaction sequence 3 (genes listed for only part of it)
Step 1: Pyruvate => (R)-2-Methylmalate. Reaction R07399. No gene is listed for this step.
Step 2: (R)-2-Methylmalate => 2-Methylmaleate. (R)-2-Methylmalate <=> 2-Methylmaleate + H2O (R03896, EC 4.2.1.35). Catalysed by 3-isopropylmalate/(R)-2-methylmalate dehydratase large subunit: leuC; 3-isopropylmalate/(R)-2-methylmalate dehydratase small subunit: leuD.
Step 3: 2-Methylmaleate => D-erythro-3-Methylmalate. 2-Methylmaleate + H2O <=> D-erythro-3-Methylmalate (R03898, EC 4.2.1.35). Catalysed by 3-isopropylmalate/(R)-2-methylmalate dehydratase large subunit: leuC; 3-isopropylmalate/(R)-2-methylmalate dehydratase small subunit: leuD.
Step 4: D-erythro-3-Methylmalate => 2-Oxobutanoate. 2-Oxobutanoate + CO2 + NADH + H+ <=> D-erythro-3-Methylmalate + NAD+ (R00994, EC 1.1.1.85). Catalysed by 3-isopropylmalate dehydrogenase: leuB.

## Further reactions
L-Threonine => 2-Oxobutanoate. L-Threonine <=> 2-Oxobutanoate + Ammonia (R00996, EC 4.3.1.19). Catalysed by threonine dehydratase: G5S34_00280, G5S34_09970, ilvA (G5S34_21305).
3-Methyl-2-oxobutanoic acid <=> L-Valine. L-Valine + Pyruvate <=> 3-Methyl-2-oxobutanoic acid + L-Alanine (R01215, EC 2.6.1.66). Catalysed by alanine-synthesizing transaminase: G5S34_11435.
L-Leucine <=> 4-Methyl-2-oxopentanoate. L-Leucine + 2-Oxoglutarate <=> 4-Methyl-2-oxopentanoate + L-Glutamate (R01090, EC 2.6.1.42). Catalysed by branched-chain amino acid aminotransferase: G5S34_03555.

The pathway described above: Valine, leucine and isoleucine biosynthesis - Herbaspirillum frisingense
KEGG pathway hfr00290
Class: Metabolism > Amino acid metabolism

## Modules complete in this genome
Valine/isoleucine biosynthesis, pyruvate => valine / 2-oxobutanoate => isoleucine (M00019)
Isoleucine biosynthesis, threonine => 2-oxobutanoate => isoleucine (M00570)
Leucine biosynthesis, 2-oxoisovalerate => 2-oxoisocaproate (M00432)
